# Protein modification > cysteine disulfide formation > endoplasmic reticulum > thiol-disulfide oxidoreductase (ERO)

Organism: Medicago truncatula
Source: MapMan bin assignment (PLAZA 5.0)

Genes assigned to this bin (1):
- Medtr2g048900

Identifier: 18.12.1.1
Parent bin: Protein modification > cysteine disulfide formation > endoplasmic reticulum
